One subsystem of EMBL GEMs Anaeromyxobacter dehalogenans 2CP 1, a genome-scale metabolic model of Anaeromyxobacter dehalogenans 2CP 1: 3 reactions and 1 gene.
The model file names no subsystems; reactions are grouped by the subsystem or pathway that their identifiers have in BiGG, VMH, KEGG or MetaCyc, so a group may be only a fragment of its pathway.

reaction | equation | compartment | EC | gene rule | PMID
Galactose 1 phosphate uridylyltransferase | Alpha-D-Galactose 1-phosphate + H+ + UTP ⇌ Diphosphate + UDPgalactose | cytosol | 2.7.7.64 | WP_012631590.1 | -
Beta-glucuronidase (tryptophanyl) | H2O + Tryptophanyl-beta-D-glucuronide → D-Glucuronate + H+ + L-Tryptophan | cytosol | - | - | -
Glucuronosyltransferase (tryptophanyl) | L-Tryptophan + UDP-D-glucuronate ⇌ UDP + Tryptophanyl-beta-D-glucuronide | cytosol | - | - | -

Subsystem: Galactose metabolism